Organism: Candidatus Liberibacter americanus str. Sao Paulo. Proteins placed by automatic annotation (unreviewed entries).

Sub-pathway: L-threonine from L-aspartate
Step 1 of 5: aspartate kinase (EC 2.7.2.4). Genes: lysC (lam_583, U6B4V8)
  L-aspartate + ATP = 4-phospho-L-aspartate + ADP [RHEA:23776]
Step 2 of 5: aspartate-semialdehyde dehydrogenase (EC 1.2.1.11). Genes: asd (lam_377, U6B3W8)
  L-aspartate 4-semialdehyde + phosphate + NADP(+) = 4-phospho-L-aspartate + NADPH + H(+) [RHEA:24284]
Step 4 of 5: homoserine kinase (EC 2.7.1.39). Genes: thrB (lam_161, U6B3L9)
  L-homoserine + ATP = O-phospho-L-homoserine + ADP + H(+) [RHEA:13985]

Not placed at a step:
Other members. Genes: thrA (lam_539, U6B833)

Pathway: L-threonine biosynthesis (amino-acid biosynthesis) in Candidatus Liberibacter americanus str. Sao Paulo.
